Organism: SAR202 cluster bacterium JH1073, genome GCA_029593915.1 (Chloroflexota); 11 of 12 orthologous groups of one pathway present.

- ModA, ABC-type molybdate transport system, periplasmic component (COG0725): GKO48_09905 (WFG39917.1, 257 aa)
- ModB, ABC-type molybdate transport system, permease component (COG4149): GKO48_09900 (WFG39916.1, 231 aa)
- ModC, ABC-type molybdate transport system, ATPase component (COG4148): GKO48_09895 (WFG39915.1, 354 aa)
- MoaA, GTP 3',8-cyclase MoaA (COG2896; EC 4.1.99.22): GKO48_13065 (WFG40491.1, 350 aa)
- MoaC, Molybdenum cofactor biosynthesis enzyme MoaC (COG0315; EC 4.6.1.17): GKO48_13040 (WFG40823.1, 168 aa)
- MoaE, Molybdopterin synthase catalytic subunit MoaE (COG0314; EC 2.8.1.12): GKO48_07930 (WFG39549.1, 245 aa)
- MoaD, Molybdopterin synthase sulfur carrier subunit MoaD (COG1977; EC 2.8.1.12): GKO48_06850 (WFG39348.1, 93 aa), GKO48_07930 (WFG39549.1, 245 aa)
- MobA, Molybdopterin-guanine dinucleotide biosynthesis protein A (COG0746; EC 2.7.7.77): GKO48_03060 (WFG38625.1, 230 aa)
- ThiF, Molybdopterin biosynthesis adenylyltransferase (COG0476; EC 2.7.7.80): GKO48_01955 (WFG38419.1, 285 aa)
- MoeA, Molybdopterin Mo-transferase (COG0303; EC 2.10.1.1): GKO48_13105 (WFG40497.1, 440 aa)
- MoaB, Molybdopterin adenylyltransferase MoaB/MogA (COG0521; EC 2.7.7.75): GKO48_08895 (WFG40775.1, 163 aa)
Not found in this genome: MobB (COG1763)

Pathway or system: Molybdopterin biosynthesis.
